A KEGG organism pathway
Organism: Cytobacillus kochii (Prokaryotes > Bacteria > Bacilli > Cytobacillus)
The steps and any description are KEGG's general ones. This genome's genes are matched to them by orthology.

## Reactions
* UDP-glucose => UDP-glucuronate. UDP-glucose + H2O + 2 NAD+ <=> UDP-glucuronate + 2 NADH + 2 H+ (R00286, EC 1.1.1.22). Catalysed by UDPglucose 6-dehydrogenase: CKF48_03635.
* D-Glucuronolactone <=> D-Glucarate. D-Glucuronolactone + NAD+ + 2 H2O <=> D-Glucarate + NADH + H+ (R02957, EC 1.2.1.3). Catalysed by aldehyde dehydrogenase (NAD+): CKF48_05800, CKF48_07530, CKF48_11915, CKF48_20680, CKF48_21155, CKF48_21625.
* D-Glucarate <=> 5-Dehydro-4-deoxy-D-glucarate. D-Glucarate <=> 5-Dehydro-4-deoxy-D-glucarate + H2O (R02752, EC 4.2.1.40). Catalysed by glucarate dehydratase: gudD (CKF48_05595).
* 5-Dehydro-4-deoxy-D-glucarate <=> 2,5-Dioxopentanoate. 5-Dehydro-4-deoxy-D-glucarate <=> 2,5-Dioxopentanoate + H2O + CO2 (R02279, EC 4.2.1.41). Catalysed by 5-dehydro-4-deoxyglucarate dehydratase: kdgD (CKF48_05610).
* 2,5-Dioxopentanoate <=> 2-Oxoglutarate. 2,5-Dioxopentanoate + NADP+ + H2O <=> 2-Oxoglutarate + NADPH + H+ (R00264, EC 1.2.1.3). Catalysed by aldehyde dehydrogenase (NAD+): CKF48_05800, CKF48_07530, CKF48_11915, CKF48_20680, CKF48_21155, CKF48_21625.
* D-Glucarate <=> 2-Dehydro-3-deoxy-D-glucarate. D-Glucarate <=> 2-Dehydro-3-deoxy-D-glucarate + H2O (R08056, EC 4.2.1.40). Catalysed by glucarate dehydratase: gudD.
* D-Galactarate <=> 5-Dehydro-4-deoxy-D-glucarate. D-Galactarate <=> 5-Dehydro-4-deoxy-D-glucarate + H2O (R05608, EC 4.2.1.42). Catalysed by galactarate dehydratase: garD (CKF48_05620).
* 3-Dehydro-L-gulonate => 3-Dehydro-L-gulonate 6-phosphate. 3-Dehydro-L-gulonate + ATP <=> 3-Dehydro-L-gulonate 6-phosphate + ADP (R07127, EC 2.7.1.53). Catalysed by L-xylulokinase: CKF48_12970.

This pathway is Ascorbate and aldarate metabolism - Cytobacillus kochii.
KEGG pathway bko00053
Class: Metabolism > Carbohydrate metabolism
